Organism: Lentzea tibetensis. Proteins placed by automatic annotation (unreviewed entries).

Sub-pathway: UMP from uracil
Step 1 of 1: uracil phosphoribosyltransferase (EC 2.4.2.9). Genes: upp (FKR81_28645, A0A563ELV7)
  UMP + diphosphate = 5-phospho-alpha-D-ribose 1-diphosphate + uracil [RHEA:13017]

Pathway: UMP biosynthesis via salvage pathway (pyrimidine metabolism) in Lentzea tibetensis.
